# Benzoate degradation - Mesorhizobium australicum
KEGG pathway mam00362
Organism: Mesorhizobium australicum (Prokaryotes > Bacteria > Alphaproteobacteria > Mesorhizobium)
Derived from the reference map by orthology, which does not show that the pathway is active here.
Only part of this genome's gene assignments is listed here.
Class: Metabolism > Xenobiotics biodegradation and metabolism

## Reactions
  2-Oxo-2,3-dihydrofuran-5-acetate => 3-Oxoadipate. 2-Oxo-2,3-dihydrofuran-5-acetate + H2O <=> 3-Oxoadipate (R02991, EC 3.1.1.24). Catalysed by 3-oxoadipate enol-lactonase: Mesau_02327.
  Cyclohexane-1-carboxylate => trans-4-Hydroxycyclohexanecarboxylate. Cyclohexane-1-carboxylate + 2 Reduced ferredoxin + Oxygen + 2 H+ <=> trans-4-Hydroxycyclohexanecarboxylate + 2 Oxidized ferredoxin + H2O (R13327, EC 1.14.15.40). Catalysed by 3-phenylpropionate/trans-cinnamate dioxygenase ferredoxin reductase component: Mesau_00043, Mesau_00615.
  Catechol => 2-Hydroxymuconate semialdehyde. Catechol + Oxygen <=> 2-Hydroxymuconate semialdehyde (R00816, EC 1.13.11.2). Catalysed by catechol 2,3-dioxygenase: Mesau_04406.
  2-Hydroxy-2,4-pentadienoate => 4-Hydroxy-2-oxopentanoate. 2-Hydroxy-2,4-pentadienoate + H2O <=> 4-Hydroxy-2-oxopentanoate (R02601, EC 4.2.1.80). Catalysed by 2-keto-4-pentenoate hydratase: Mesau_04941.
  2-Hydroxymuconate <=> gamma-Oxalocrotonate (R03966, EC 5.3.2.6). Catalysed by 4-oxalocrotonate tautomerase: Mesau_01044, Mesau_03095, Mesau_04833.
  3-Oxoadipyl-CoA => Succinyl-CoA + Acetyl-CoA. Succinyl-CoA + Acetyl-CoA <=> CoA + 3-Oxoadipyl-CoA (R00829, EC 2.3.1.174). Catalysed by 3-oxoadipyl-CoA thiolase: Mesau_01150.
  2-Carboxy-2,5-dihydro-5-oxofuran-2-acetate <=> 2-Oxo-2,3-dihydrofuran-5-acetate. 2-Carboxy-2,5-dihydro-5-oxofuran-2-acetate <=> 2-Oxo-2,3-dihydrofuran-5-acetate + CO2 (R03470, EC 4.1.1.44). Catalysed by 4-carboxymuconolactone decarboxylase: Mesau_02975, Mesau_05804, Mesau_05811.
  3-Hydroxypimeloyl-CoA => 3-Oxopimeloyl-CoA. 3-Hydroxypimeloyl-CoA + NAD+ <=> 3-Oxopimeloyl-CoA + NADH + H+ (R05305, EC 1.1.1.35). Catalysed by 3-hydroxyacyl-CoA dehydrogenase / enoyl-CoA hydratase / 3-hydroxybutyryl-CoA epimerase: Mesau_06044; 3-hydroxyacyl-CoA dehydrogenase: Mesau_01135.
  Glutaryl-CoA => Crotonoyl-CoA. Glutaryl-CoA + Electron-transferring flavoprotein <=> Crotonoyl-CoA + Reduced electron-transferring flavoprotein + CO2 (R02488, EC 1.3.8.6). Catalysed by glutaryl-CoA dehydrogenase: Mesau_02043.
  Crotonoyl-CoA => (S)-3-Hydroxybutanoyl-CoA. (S)-3-Hydroxybutanoyl-CoA <=> Crotonoyl-CoA + H2O (R03026, EC 4.2.1.17). Catalysed by enoyl-CoA hydratase: Mesau_06079; 3-hydroxyacyl-CoA dehydrogenase / enoyl-CoA hydratase / 3-hydroxybutyryl-CoA epimerase: Mesau_06044.
  (S)-3-Hydroxybutanoyl-CoA => Acetoacetyl-CoA. (S)-3-Hydroxybutanoyl-CoA + NADP+ <=> Acetoacetyl-CoA + NADPH + H+ (R01976, EC 1.1.1.157). Catalysed by 3-hydroxybutyryl-CoA dehydrogenase: Mesau_01635.
  Acetoacetyl-CoA => Acetyl-CoA. 2 Acetyl-CoA <=> CoA + Acetoacetyl-CoA (R00238, EC 2.3.1.9). Catalysed by acetyl-CoA C-acetyltransferase: Mesau_01367, Mesau_04978, Mesau_06045.
  3-Sulfocatechol => 2-Hydroxymuconate. 3-Sulfocatechol + Oxygen + H2O <=> 2-Hydroxymuconate + Sulfite (R07795, EC 1.13.11.2). Catalysed by catechol 2,3-dioxygenase: Mesau_04406.
